Caffeine metabolism - Tauraco erythrolophus (red-crested turaco)
KEGG pathway teo00232
Organism: Tauraco erythrolophus (red-crested turaco) (Eukaryotes > Animals > Birds > other Neoaves)
Projected from a reference pathway through KEGG orthologs, so not all of it need apply to this organism.
Only part of this genome's gene assignments is listed here.
Class: Metabolism > Biosynthesis of other secondary metabolites

[Reactions]
1-Methylxanthine => 1-Methyluric acid. 1-Methylxanthine + H2O + Oxygen <=> 1-Methyluric acid + Hydrogen peroxide (R07942, EC 1.17.3.2). Catalysed by xanthine dehydrogenase/oxidase: XDH (104384258).
1,3,7-Trimethyluric acid => 3,6,8-Trimethylallantoin. 1,3,7-Trimethyluric acid + Oxygen + 2 H2O <=> 3,6,8-Trimethylallantoin + CO2 + Hydrogen peroxide (R07981, EC 1.7.3.3). Catalysed by urate oxidase: 104378013.
1,7-Dimethylxanthine <=> 5-Acetylamino-6-formylamino-3-methyluracil (R07940, EC 2.3.1.5). Catalysed by arylamine N-acetyltransferase: 104384680, 104384691, 104384698.
1,7-Dimethylxanthine => 1,7-Dimethyluric acid. 1,7-Dimethylxanthine + Oxygen + H2O <=> 1,7-Dimethyluric acid + Hydrogen peroxide (R07977, EC 1.17.3.2). Catalysed by xanthine dehydrogenase/oxidase: XDH.
Theobromine => 3,7-Dimethyluric acid. Theobromine + H2O + Oxygen <=> 3,7-Dimethyluric acid + Hydrogen peroxide (R07978, EC 1.17.3.2). Catalysed by xanthine dehydrogenase/oxidase: XDH.
7-Methylxanthine => 7-Methyluric acid. 7-Methylxanthine + Oxygen + H2O <=> 7-Methyluric acid + Hydrogen peroxide (R07979, EC 1.17.3.2). Catalysed by xanthine dehydrogenase/oxidase: XDH.
